Nucleotide Salvage Pathway in Pandoraea pnomenusa DSM 16536
Subsystem of EMBL GEMs Pandoraea pnomenusa DSM 16536, a genome-scale metabolic model of Pandoraea pnomenusa DSM 16536. It holds 81 reactions and 61 genes.
The model file names no subsystems; reactions are grouped by the subsystem or pathway that their identifiers have in BiGG, VMH, KEGG or MetaCyc, so a group may be only a fragment of its pathway.

reaction | equation | compartment | EC | gene rule | PMID
Adenylate kinase | AMP + ATP <-> 2 ADP | cytosol | 2.7.4.3 | adk [WP_023594554_1] | -
Adentylate kinase (GTP) | AMP + GTP <-> ADP + GDP | cytosol | 2.7.4.4 | adk [WP_023594554_1] | -
Adenylate cyclase | ATP -> CAMP + Diphosphate | cytosol | 4.6.1.1 | - | -
3',5'-cyclic-nucleotide phosphodiesterase | CAMP + H2O -> AMP + H+ | cytosol | 3.1.4.53 | X636_RS07235 [WP_023596919_1] or X636_RS00375 [WP_023598204_1] or WP_038617847.1 or WP_038620996.1 | -
AMP nucleosidase | AMP + H2O -> Adenine + Alpha-D-Ribose 5-phosphate | cytosol | 3.2.2.4 | X636_RS05325 [WP_023597226_1] | -
Adenine phosphoribosyltransferase | Adenine + 5-Phospho-alpha-D-ribose 1-diphosphate -> AMP + Diphosphate | cytosol | 2.4.2.8 | WP_048806511.1 | -
Ap4A synthetase | 2 ATP + H+ -> P1,P4-Bis(5'-adenosyl) tetraphosphate + Diphosphate | cytosol | 2.7.7 | lysS [WP_023596688_1] | -
Ap4A hydrolase | P1,P4-Bis(5'-adenosyl) tetraphosphate + H2O -> 2 ADP + 2 H+ | cytosol | 3.6.1.41 | WP_081326809.1 | -
ATP amine hydrolysis (spontaneous) | ATP + H+ + H2O -> ITP + Ammonium | cytosol | 3.5.4.18 | none (spontaneous) | -
Adentylate kinase (ITP) | AMP + ITP <-> ADP + IDP | cytosol | - | adk [WP_023594554_1] | -
Nucleoside-triphosphatase (ITP) | H2O + ITP -> H+ + IDP + Phosphate | cytosol | 3.6.1.5 | WP_038620634.1 | -
Nucleoside triphosphate pyrophosphorylase (itp) | H2O + ITP -> H+ + IMP + Diphosphate | cytosol | 3.6.1.8 | rdgB [WP_023595425_1] | -
5'-nucleotidase (IMP) | H2O + IMP -> Inosine + Phosphate | cytosol | 3.1.3.5 | surE [WP_023596533_1] | -
Insosine kinase | ATP + Inosine -> ADP + H+ + IMP | cytosol | 2.7.1.73 | - | -
Purine-nucleoside phosphorylase (Inosine) | Inosine + Phosphate <-> Hypoxanthine + Alpha-D-Ribose 1-phosphate | cytosol | 2.4.2.15 | - | -
Hypoxanthine dehydrogenase | H2O + Hypoxanthine + NAD+ -> H+ + NADH + Xanthine | cytosol | 1.17.1.4 | X636_RS20830 [WP_023594202_1] or X636_RS17310 [WP_023594907_1] or WP_038619800.1 or WP_069106813.1 or (xdhA [WP_023871838_1] and WP_038618200.1) | -
Xanthine dehydrogenase | H2O + NAD+ + Xanthine -> H+ + NADH + Urate | cytosol | 1.17.1.4 | X636_RS20830 [WP_023594202_1] or X636_RS17310 [WP_023594907_1] or X636_RS05450 [WP_023873362_1] or WP_038619800.1 or WP_069106813.1 or (xdhA [WP_023871838_1] and WP_038618200.1) | -
Xanthine phosphoribosyltransferase | 5-Phospho-alpha-D-ribose 1-diphosphate + Xanthine -> Diphosphate + Xanthosine 5'-phosphate | cytosol | 2.4.2.8 | X636_RS09630 [WP_023596511_1] | -
5'-nucleotidase (XMP) | H2O + Xanthosine 5'-phosphate -> Phosphate + Xanthosine | cytosol | 3.1.3.5 | surE [WP_023596533_1] | -
Hypoxanthine phosphoribosyltransferase (Hypoxanthine) | Hypoxanthine + 5-Phospho-alpha-D-ribose 1-diphosphate -> IMP + Diphosphate | cytosol | 2.4.2.8 | X636_RS21095 [WP_023594149_1] or X636_RS09630 [WP_023596511_1] | -
Purine-nucleoside phosphorylase (Deoxyinosine) | Deoxyinosine + Phosphate <-> 2-Deoxy-D-ribose 1-phosphate + Hypoxanthine | cytosol | 2.4.2.4 | - | -
Deoxyuridine phosphorylase | Deoxyuridine + Phosphate <-> 2-Deoxy-D-ribose 1-phosphate + Uracil | cytosol | 2.4.2.4 | WP_048806645.1 | -
Thymidine phosphorylase | Phosphate + Thymidine <-> 2-Deoxy-D-ribose 1-phosphate + Thymine | cytosol | 2.4.2.4 | WP_048806645.1 | -
Dihydrouracil dehydrogenase (NAD) | 5,6-dihydrouracil + NAD+ <-> H+ + NADH + Uracil | cytosol | 1.3.1.1 | - | -
Uracil phosphoribosyltransferase | 5-Phospho-alpha-D-ribose 1-diphosphate + Uracil -> Diphosphate + UMP | cytosol | 2.4.2.9 | upp [WP_023594676_1] | -
5'-nucleotidase (UMP) | H2O + UMP -> Phosphate + Uridine | cytosol | 3.1.3.5 | surE [WP_023596533_1] or WP_038617609.1 | -
UMP kinase | ATP + UMP <-> ADP + UDP | cytosol | 2.7.4.4 | pyrH [WP_010803863_1] or WP_023873455.1 | -
Purine-nucleoside phosphorylase (Guanosine) | Guanosine + Phosphate <-> Guanine + Alpha-D-Ribose 1-phosphate | cytosol | 2.4.2.15 | - | -
Guanine deaminase | Guanine + H+ + H2O -> Ammonium + Xanthine | cytosol | 3.5.4.3 | WP_023595101.1 | -
Guanine phosphoribosyltransferase | Guanine + 5-Phospho-alpha-D-ribose 1-diphosphate -> GMP + Diphosphate | cytosol | 2.4.2.8 | X636_RS21095 [WP_023594149_1] or X636_RS09630 [WP_023596511_1] | -
Guanylate kinase (GMP:ATP) | ATP + GMP <-> ADP + GDP | cytosol | 2.7.4.8 | gmk [WP_023871655_1] | -
5'-nucleotidase (GMP) | GMP + H2O -> Guanosine + Phosphate | cytosol | 3.1.3.5 | surE [WP_023596533_1] | -
Cytosine deaminase | Cytosine + H+ + H2O -> Ammonium + Uracil | cytosol | 3.5.4.1 | X636_RS12790 [WP_080685114_1] or WP_081326886.1 | -
Cytidylate kinase (CMP) | ATP + CMP <-> ADP + CDP | cytosol | 2.7.4.25 | WP_023873455.1 | -
Nucleoside-diphosphate kinase (ATP:CDP) | ATP + CDP <-> ADP + CTP | cytosol | 2.7.4.6 | adk [WP_023594554_1] or ndk [WP_023596525_1] | -
Nucleoside-triphosphatase (CTP) | CTP + H2O -> CDP + H+ + Phosphate | cytosol | 3.6.1.5 | WP_038620634.1 | -
Ribonucleoside-diphosphate reductase (CDP) | CDP + Reduced thioredoxin -> DCDP + H2O + Oxidized thioredoxin | cytosol | 1.17.4.1 | trxA [WP_023596553_1] or WP_038617523.1 or (X636_RS21065 [WP_023594155_1] and X636_RS21055 [WP_023594157_1]) | -
Cytidylate kinase (dCMP) | ATP + DCMP <-> ADP + DCDP | cytosol | 2.7.4.25 | WP_023873455.1 | -
Nucleoside-diphosphate kinase (ATP:dCDP) | ATP + DCDP <-> ADP + DCTP | cytosol | 2.7.4.6 | adk [WP_023594554_1] or ndk [WP_023596525_1] | -
DCTP deaminase | DCTP + H+ + H2O -> DUTP + Ammonium | cytosol | 3.5.4.13 | dcd [WP_023597106_1] | -
DUTP diphosphatase | DUTP + H2O -> DUMP + H+ + Diphosphate | cytosol | 3.6.1.23 | dut [WP_023594578_1] | -
5'-nucleotidase (dUMP) | DUMP + H2O -> Deoxyuridine + Phosphate | cytosol | 3.1.3.89 | surE [WP_023596533_1] or WP_038617609.1 | -
Deoxyuridine kinase (ATP:Deoxyuridine) | ATP + Deoxyuridine -> ADP + DUMP + H+ | cytosol | 2.7.1.21 | - | -
Thymidylate synthase | DUMP + 5,10-Methylenetetrahydrofolate -> 7,8-Dihydrofolate + DTMP | cytosol | 2.1.1.45 | X636_RS08355 [WP_023596759_1] or WP_038619753.1 | -
DTMP kinase | ATP + DTMP <-> ADP + DTDP | cytosol | 2.7.4.9 | tmk [WP_023595769_1] | -
Nucleoside-diphosphate kinase (ATP:dTDP) | ATP + DTDP <-> ADP + DTTP | cytosol | 2.7.4.6 | adk [WP_023594554_1] or ndk [WP_023596525_1] | -
5'-nucleotidase (dTMP) | DTMP + H2O -> Phosphate + Thymidine | cytosol | 3.1.3.89 | surE [WP_023596533_1] or WP_038617609.1 | -
Uridylate kinase (dUMP) | ATP + DUMP <-> ADP + DUDP | cytosol | 2.7.4.9 | tmk [WP_023595769_1] | -
Nucleoside-diphosphate kinase (ATP:dUDP) | ATP + DUDP <-> ADP + DUTP | cytosol | 2.7.4.6 | adk [WP_023594554_1] or ndk [WP_023596525_1] | -
Diguanylate cyclase | 2 GTP -> 2 Diphosphate + Cyclic diguanosine monophosphate | cytosol | - | WP_023594062.1 or X636_RS21550 [WP_023594063_1] or X636_RS08345 [WP_023596761_1] or X636_RS03420 [WP_023597605_1] or X636_RS00445 [WP_023872733_1] or WP_023874437.1 or WP_024788536.1 or WP_038617405.1 or WP_038617847.1 or WP_048806354.1 or WP_048806378.1 or WP_080738709.1 or WP_081326853.1 or WP_081326876.1 or WP_081327001.1 | -
GTP amine hydrolysis (spontaneous) | GTP + H+ + H2O -> Ammonium + XTP | cytosol | - | none (spontaneous) | -
Nucleoside triphosphate pyrophosphorylase (xtp) | H2O + XTP -> H+ + Diphosphate + Xanthosine 5'-phosphate | cytosol | 3.6.1.66 | rdgB [WP_023595425_1] | -
Guanylate cyclase | GTP -> 3',5'-Cyclic GMP + Diphosphate | cytosol | 4.6.1.2 | - | -
3',5'-cyclic-nucleotide phosphodiesterase | 3',5'-Cyclic GMP + H2O -> GMP + H+ | cytosol | 3.1.4.35 | X636_RS07235 [WP_023596919_1] or WP_038617847.1 or WP_038620996.1 | -
Linear diguanylate phosphodiesterase | H2O + 5-Phosphoguanylyl(3->5)guanosine -> 2 GMP + H+ | cytosol | - | - | -
Nucleoside-diphosphate kinase (ATP:GDP) | ATP + GDP <-> ADP + GTP | cytosol | 2.7.4.6 | adk [WP_023594554_1] or ndk [WP_023596525_1] | -
Nucleoside-diphosphate kinase (ATP:UDP) | ATP + UDP <-> ADP + UTP | cytosol | 2.7.4.6 | adk [WP_023594554_1] or ndk [WP_023596525_1] | -
Ribonucleoside-triphosphate reductase (UTP) (flavodoxin) | UTP + Flavodoxin (reduced) - obsolete -> DUTP + H2O + Flavodoxin (oxidized) - obsolete | cytosol | - | - | -
Nicotinate-nucleotide adenylyltransferase | ATP + H+ + Nicotinate D-ribonucleotide <-> Deamino-NAD+ + Diphosphate | cytosol | 2.7.7.18 | WP_081326821.1 | -
5'-nucleotidase (dIMP) | DIMP + H2O -> Deoxyinosine + Phosphate | cytosol | - | surE [WP_023596533_1] | -
5'-nucleotidase (dCMP) | DCMP + H2O -> Deoxycytidine + Phosphate | cytosol | 3.1.3.89 | surE [WP_023596533_1] | -
5'-nucleotidase (CMP) | CMP + H2O -> Cytidine + Phosphate | cytosol | 3.1.3.91 | surE [WP_023596533_1] | -
ATP:cytidine 5'-phosphotransferase | ATP + Cytidine -> ADP + CMP + H+ | cytosol | 2.7.1.48 | - | -
5'-nucleotidase (AMP) | AMP + H2O -> Adenosine + Phosphate | cytosol | 3.1.3.5 | surE [WP_023596533_1] | -
Adenosine deaminase | Adenosine + H+ + H2O -> Inosine + Ammonium | cytosol | 3.5.4.4 | X636_RS16310 [WP_023595103_1] | -
Adenosine kinase | Adenosine + ATP -> ADP + AMP + H+ | cytosol | 2.7.1.74 | WP_023594160.1 or adk [WP_023594554_1] | -
Nucleoside-triphosphatase (GTP) | GTP + H2O -> GDP + H+ + Phosphate | cytosol | 3.6.5.6 | WP_038620634.1 | -
Nucleoside triphosphate pyrophosphorylase (gtp) | GTP + H2O -> GMP + H+ + Diphosphate | cytosol | 3.6.1.8 | X636_RS21510 [WP_023872389_1] | -
Ribonucleoside-diphosphate reductase (ADP) | ADP + Reduced thioredoxin -> DADP + H2O + Oxidized thioredoxin | cytosol | 1.17.4.1 | trxA [WP_023596553_1] or WP_038617523.1 or (X636_RS21065 [WP_023594155_1] and X636_RS21055 [WP_023594157_1]) | -
Deoxyadenylate kinase | ATP + DAMP <-> ADP + DADP | cytosol | 2.7.4.3 | adk [WP_023594554_1] or WP_025249982.1 | -
Nucleoside-diphosphate kinase (ATP:dADP) | ATP + DADP <-> ADP + DATP | cytosol | 2.7.4.6 | adk [WP_023594554_1] or ndk [WP_023596525_1] | -
Nucleoside triphosphate pyrophosphorylase (datp) | DATP + H2O -> DAMP + H+ + Diphosphate | cytosol | 3.6.1.19 | WP_048806520.1 | -
5'-nucleotidase (dAMP) | DAMP + H2O -> Deoxyadenosine + Phosphate | cytosol | 3.1.3.89 | surE [WP_023596533_1] | -
Deoxyadenosine deaminase | Deoxyadenosine + H+ + H2O -> Deoxyinosine + Ammonium | cytosol | 3.5.4.4 | X636_RS16310 [WP_023595103_1] | -
Ribonucleoside-diphosphate reductase (GDP) | GDP + Reduced thioredoxin -> DGDP + H2O + Oxidized thioredoxin | cytosol | 1.17.4.1 | trxA [WP_023596553_1] or WP_038617523.1 or (X636_RS21065 [WP_023594155_1] and X636_RS21055 [WP_023594157_1]) | -
Deoxyguanylate kinase (dGMP:ATP) | ATP + DGMP <-> ADP + DGDP | cytosol | 2.7.4.8 | gmk [WP_023871655_1] | -
Nucleoside-diphosphate kinase (ATP:dGDP) | ATP + DGDP <-> ADP + DGTP | cytosol | 2.7.4.6 | adk [WP_023594554_1] or ndk [WP_023596525_1] | -
Nucleoside triphosphate pyrophosphorylase (dgtp) | DGTP + H2O -> DGMP + H+ + Diphosphate | cytosol | 3.6.1.19 | X636_RS21510 [WP_023872389_1] | -
5'-nucleotidase (dGMP) | DGMP + H2O -> Deoxyguanosine + Phosphate | cytosol | 3.1.3.89 | surE [WP_023596533_1] | -
Nucleoside triphosphate tripolyhydrolase | DGTP + H2O -> Deoxyguanosine + Inorganic triphosphate | cytosol | 3.1.5.1 | X636_RS22500 [WP_023593856_1] | -
Ribonucleoside-diphosphate reductase (UDP) | Reduced thioredoxin + UDP -> DUDP + H2O + Oxidized thioredoxin | cytosol | 1.17.4.1 | trxA [WP_023596553_1] or WP_038617523.1 or (X636_RS21065 [WP_023594155_1] and X636_RS21055 [WP_023594157_1]) | -